Haecon_GEMv03 (haecon-GEM): Fatty acid elongation (odd-chain)
Organism: Haemonchus contortus
12 reactions and 9 genes.

1. MAR02259, EC 2.3.1.199
   H+ + heptadecanoyl-CoA + malonyl-CoA → 3-oxononadecanoyl-CoA + CO2 + CoA  (cytosol)
   Genes: V3C99_002801 or V3C99_007688 or V3C99_008382 or V3C99_008516 or V3C99_009904
   Evidence: PMID 10479480

2. MAR02260, EC 1.1.1.330
   3-oxononadecanoyl-CoA + H+ + NADPH → 3-hydroxynonadecanoyl-CoA + NADP+  (cytosol)
   Genes: V3C99_001435
   Evidence: PMID 10479480

3. MAR02261, EC 4.2.1.134
   3-hydroxynonadecanoyl-CoA → (2E)-nonadecenoyl-CoA + H2O  (cytosol)
   Genes: V3C99_000500 or V3C99_017723
   Evidence: PMID 10479480

4. MAR02262, EC 1.3.1.93
   (2E)-nonadecenoyl-CoA + H+ + NADPH → NADP+ + nonadecanoyl-CoA  (cytosol)
   Genes: V3C99_012046
   Evidence: PMID 10479480

5. MAR02263, EC 2.3.1.199
   H+ + malonyl-CoA + nonadecanoyl-CoA → 3-oxoheneicosanoyl-CoA + CO2 + CoA  (cytosol)
   Genes: V3C99_002801 or V3C99_007688 or V3C99_008382 or V3C99_008516 or V3C99_009904
   Evidence: PMID 10479480

6. MAR02264, EC 1.1.1.330
   3-oxoheneicosanoyl-CoA + H+ + NADPH → 3-hydroxyheneicosanoyl-CoA + NADP+  (cytosol)
   Genes: V3C99_001435
   Evidence: PMID 10479480

7. MAR02265, EC 4.2.1.134
   3-hydroxyheneicosanoyl-CoA → (2E)-heneicosenoyl-CoA + H2O  (cytosol)
   Genes: V3C99_000500 or V3C99_017723
   Evidence: PMID 10479480

8. MAR02266, EC 1.3.1.93
   (2E)-heneicosenoyl-CoA + H+ + NADPH → heneicosanoyl-CoA + NADP+  (cytosol)
   Genes: V3C99_012046
   Evidence: PMID 10479480

9. MAR02267, EC 2.3.1.199
   H+ + heneicosanoyl-CoA + malonyl-CoA → 3-oxotricosanoyl-CoA + CO2 + CoA  (cytosol)
   Genes: V3C99_002801 or V3C99_007688 or V3C99_008382 or V3C99_008516 or V3C99_009904
   Evidence: PMID 10479480

10. MAR02268, EC 1.1.1.330
   3-oxotricosanoyl-CoA + H+ + NADPH → 3-hydroxytricosanoyl-CoA + NADP+  (cytosol)
   Genes: V3C99_001435
   Evidence: PMID 10479480

11. MAR02269, EC 4.2.1.134
   3-hydroxytricosanoyl-CoA → (2E)-tricosenoyl-CoA + H2O  (cytosol)
   Genes: V3C99_000500 or V3C99_017723
   Evidence: PMID 10479480

12. MAR02270, EC 1.3.1.93
   (2E)-tricosenoyl-CoA + H+ + NADPH → NADP+ + tricosanoyl-CoA  (cytosol)
   Genes: V3C99_012046
   Evidence: PMID 10479480

Genes: V3C99_002801, V3C99_007688, V3C99_008382, V3C99_008516, V3C99_009904, V3C99_001435, V3C99_000500, V3C99_017723, V3C99_012046